C5-Branched dibasic acid metabolism - Nonomuraea phyllanthi
KEGG pathway now00660
Organism: Nonomuraea phyllanthi (Prokaryotes > Bacteria > Actinomycetota > Nonomuraea)
Derived from the reference map by orthology, which does not show that the pathway is active here.
Class: Metabolism > Carbohydrate metabolism

[Isoleucine biosynthesis, pyruvate => 2-oxobutanoate (module M00535, partly present)]
1) Pyruvate => (R)-2-Methylmalate. Reaction R07399. No gene is listed for this step.
2) (R)-2-Methylmalate <=> 2-Methylmaleate. (R)-2-Methylmalate <=> 2-Methylmaleate + H2O (R03896, EC 4.2.1.35). Catalysed by 3-isopropylmalate/(R)-2-methylmalate dehydratase large subunit: leuC (GBF35_42545); 3-isopropylmalate/(R)-2-methylmalate dehydratase small subunit: leuD (GBF35_42540).
3) 2-Methylmaleate <=> D-erythro-3-Methylmalate. 2-Methylmaleate + H2O <=> D-erythro-3-Methylmalate (R03898, EC 4.2.1.35). Catalysed by 3-isopropylmalate/(R)-2-methylmalate dehydratase large subunit: leuC; 3-isopropylmalate/(R)-2-methylmalate dehydratase small subunit: leuD.
4) D-erythro-3-Methylmalate <=> 2-Oxobutanoate. 2-Oxobutanoate + CO2 + NADH + H+ <=> D-erythro-3-Methylmalate + NAD+ (R00994, EC 1.1.1.85). Catalysed by 3-isopropylmalate dehydrogenase: GBF35_42745.

[Further reactions]
  Pyruvate => (S)-2-Acetolactate. (S)-2-Acetolactate + CO2 <=> 2 Pyruvate (R00226, EC 2.2.1.6). Catalysed by acetolactate synthase I/II/III large subunit: GBF35_19055, GBF35_27980, GBF35_28390, GBF35_31670, GBF35_42865, GBF35_46520; acetolactate synthase I/III small subunit: ilvN (GBF35_42860).
  Itaconate <=> Itaconyl-CoA. ATP + Itaconate + CoA <=> ADP + Orthophosphate + Itaconyl-CoA (R02404, EC 6.2.1.5). Catalysed by succinyl-CoA synthetase alpha subunit: sucD (GBF35_05480), sucD (GBF35_11935); succinyl-CoA synthetase beta subunit: sucC (GBF35_05485), sucC (GBF35_11930).
